Pathway: RNA polymerase - Arachis duranensis
KEGG pathway adu03020
Organism: Arachis duranensis (Eukaryotes > Plants > Eudicots > Pea family)
The steps and any description are KEGG's general ones. This genome's genes are matched to them by orthology.
Only part of this genome's gene assignments is listed here.
Class: Genetic Information Processing > Transcription

Genes:
107474649: DNA-directed RNA polymerase I subunit 1 [K02999; EC 2.7.7.6]
107477933: DNA-directed RNA polymerase I subunit 1 [K02999; EC 2.7.7.6]
107495222: DNA-directed RNA polymerase I subunit RPA12 [K03000]
107462921: DNA-directed RNA polymerase I subunit 2 [K03002; EC 2.7.7.6]
107483929: DNA-directed RNA polymerase I subunit RPA49 [K03005]
107466525: LOW QUALITY PROTEIN: DNA-directed RNA polymerase II subunit RPB1-like [K03006; EC 2.7.7.6]
107466589: DNA-directed RNA polymerase II subunit RPB1-like [K03006; EC 2.7.7.6]
107487442: DNA-directed RNA polymerase II subunit RPB1 [K03006; EC 2.7.7.6]
107495569: LOW QUALITY PROTEIN: DNA-directed RNA polymerase II subunit RPB1-like [K03006; EC 2.7.7.6]
107477449: DNA-directed RNA polymerase II subunit RPB11 [K03008]
107468283: LOW QUALITY PROTEIN: DNA-directed RNA polymerase II subunit RPB2 [K03010; EC 2.7.7.6]
107484120: DNA-directed RNA polymerase II subunit RPB3 [K03011]
107496536: DNA-directed RNA polymerases I, II, and III subunit RPABC2 [K03014]
107481666: DNA-directed RNA polymerase II subunit RPB7 [K03015]
107476902: DNA-directed RNA polymerase III subunit 1 [K03018; EC 2.7.7.6]
107491926: DNA-directed RNA polymerase III subunit RPC11 [K03019]
107478799: DNA-directed RNA polymerase III subunit 2 [K03021; EC 2.7.7.6]
107466184: DNA-directed RNA polymerase III subunit RPC3 [K03023]
107472038: DNA-directed RNA polymerase III subunit RPC7 [K03024]
127744927: LOW QUALITY PROTEIN: DNA-directed RNA polymerase subunit alpha-like [K03040; EC 2.7.7.6]
rpoA (54695931): RNA polymerase alpha subunit [K03040; EC 2.7.7.6]
rpoB (54695948): RNA polymerase beta subunit [K03043; EC 2.7.7.6]
107472538: LOW QUALITY PROTEIN: DNA-directed RNA polymerase subunit beta'-like [K03046; EC 2.7.7.6]
rpoC1 (54695979): RNA polymerase beta' subunit [K03046; EC 2.7.7.6]
rpoC2 (54695980): RNA polymerase beta'' subunit [K03046; EC 2.7.7.6]
107487868: DNA-directed RNA polymerase III subunit RPC5 [K14721]
107488162: DNA-directed RNA polymerase IV subunit 1 isoform X1 [K16250; EC 2.7.7.6]
107462748: DNA-directed RNA polymerase V subunit 1 isoform X1 [K16251; EC 2.7.7.6]
107470578: DNA-directed RNA polymerases IV and V subunit 2 [K16252; EC 2.7.7.6]
107462554: DNA-directed RNA polymerase IV and V subunit 7 [K16253]
107480969: DNA-directed RNA polymerase III subunit RPC9 [K25304]
